MapMan bin: Multi-process regulation > calcium-dependent signalling > CBL-CIPK calcium sensor and kinase complex > calcium sensor (CBL)
Species: Solanum tuberosum
Database: MapMan bin assignment (PLAZA 5.0)
Identifier: 27.7.6.1
Parent bin: Multi-process regulation > calcium-dependent signalling > CBL-CIPK calcium sensor and kinase complex

Genes assigned to this bin (13):
LOC102582923 LOC102588983 LOC102593315 LOC102595606 LOC102598672 LOC102599676 LOC102604164 LOC102604629 LOC102605316 PGSC0003DMG400004554 PGSC0003DMG400005840 PGSC0003DMG400005841 PGSC0003DMG400017886
